MapMan bin: RNA biosynthesis > RNA polymerase II-dependent transcription > transcription co-activation > MEDIATOR complex > tail module > component MED23
Species: Schrenkiella parvula
Database: MapMan bin assignment (PLAZA 5.0)
Identifier: 15.3.4.4.3.7
Parent bin: RNA biosynthesis > RNA polymerase II-dependent transcription > transcription co-activation > MEDIATOR complex > tail module

Genes assigned to this bin (1):
- Sp1g20700
